A KEGG organism pathway
Organism: Campylobacter novaezeelandiae (Prokaryotes > Bacteria > Campylobacterota > Campylobacter)
Genes are placed on KEGG's reference pathway by orthology. The organism may not use every step.
Only part of this genome's gene assignments is listed here.

## Reactions
Phenylpyruvate <=> L-Phenylalanine. L-Phenylalanine + 2-Oxoglutarate <=> Phenylpyruvate + L-Glutamate (R00694, EC 2.6.1.1). Catalysed by aspartate aminotransferase: aspB (CNZW441b_0937).

The pathway described above: Phenylalanine metabolism - Campylobacter novaezeelandiae
KEGG pathway cnv00360
Class: Metabolism > Amino acid metabolism
